A KEGG organism pathway
Organism: Mycobacterium gallinarum (Prokaryotes > Bacteria > Actinomycetota > Mycobacterium)
The steps and any description are KEGG's general ones. This genome's genes are matched to them by orthology.

[Reactions]
- Obtusifoliol => 4alpha-Methyl-5alpha-ergosta-8,14,24(28)-trien-3beta-ol. Obtusifoliol + 3 [Reduced NADPH---hemoprotein reductase] + 3 Oxygen <=> 4alpha-Methyl-5alpha-ergosta-8,14,24(28)-trien-3beta-ol + Formate + 3 [Oxidized NADPH---hemoprotein reductase] + 4 H2O (R05731, EC 1.14.14.154). Catalysed by sterol 14alpha-demethylase: MGALJ_37100.
- Lanosterol => 4,4-Dimethyl-5alpha-cholesta-8,14,24-trien-3beta-ol. Lanosterol + 3 [Reduced NADPH---hemoprotein reductase] + 3 Oxygen <=> 4,4-Dimethyl-5alpha-cholesta-8,14,24-trien-3beta-ol + Formate + 3 [Oxidized NADPH---hemoprotein reductase] + 4 H2O (R05640, EC 1.14.14.154). Catalysed by sterol 14alpha-demethylase: MGALJ_37100.
- Lanosterol => 4,4-Dimethyl-5alpha-cholesta-8,14,24-trien-3beta-ol. Lanosterol + 6 Reduced ferredoxin + 6 H+ + 3 Oxygen <=> 4,4-Dimethyl-5alpha-cholesta-8,14,24-trien-3beta-ol + Formate + 6 Oxidized ferredoxin + 4 H2O (R12323, EC 1.14.15.36). Catalysed by sterol 14alpha-demethylase: MGALJ_37100.

Name of this pathway: Steroid biosynthesis - Mycobacterium gallinarum
KEGG pathway mgau00100
Class: Metabolism > Lipid metabolism
